Organism: Brassica oleracea
Source: MapMan bin assignment (PLAZA 5.0)

Genes assigned to this bin (5):
BolC1t02987H, BolC3t18225H, BolC5t32152H, BolC6t35598H, BolC9t53977H

MapMan bin: Chromatin organisation > post-translational histone modification > histone lysine methylation > class-I histone methyltransferase activities > PRC2 histone methylation complex > associated protein factors > PRC2-recruiting factor (TRB)
Identifier: 12.3.3.2.1.2.1
Parent bin: Chromatin organisation > post-translational histone modification > histone lysine methylation > class-I histone methyltransferase activities > PRC2 histone methylation complex > associated protein factors
